Pathway: Monobactam biosynthesis - Simplicispira suum
KEGG pathway simp00261
Organism: Simplicispira suum (Prokaryotes > Bacteria > Betaproteobacteria > Simplicispira)
Projected from a reference pathway through KEGG orthologs, so not all of it need apply to this organism.
Class: Metabolism > Biosynthesis of other secondary metabolites

Monobactams are beta-lactam antibiotics containing a monocyclic beta-lactam nucleus, which is structurally different from penicillin and cephalosporin core structures with another fused ring. This diagram shows biosynthesis of nocardicin A, a naturally occurring monobactam, via the pentapeptide formed by condensation of L-4-hydroxyphenylglycine (L-pHPG), L-arginine and L-serine. Other naturally occurring monobactams are also shown but the biosynthetic pathway is not yet fully characterized. Sulfazecin and other 3-aminomonobactamic acid derivatives are derived from serine or threonine, and tabtoxinine-beta-lactam is a phytotoxin. Aztreonam, a synthetic monobactam originally isolated as SQ 26,180 from Chromobacterium violaceum, is the first clinically used monobactam.

Reactions
- L-Aspartate => 4-Phospho-L-aspartate. ATP + L-Aspartate <=> ADP + 4-Phospho-L-aspartate (R00480, EC 2.7.2.4). Catalysed by aspartate kinase: C6571_01410.
- Sulfate => Adenylyl sulfate. ATP + Sulfate <=> Diphosphate + Adenylyl sulfate (R00529, EC 2.7.7.4). Catalysed by sulfate adenylyltransferase subunit 1: C6571_00455; sulfate adenylyltransferase subunit 2: C6571_00450.
- Pyruvate + L-Aspartate 4-semialdehyde => (2S,4S)-4-Hydroxy-2,3,4,5-tetrahydrodipicolinate. L-Aspartate 4-semialdehyde + Pyruvate <=> (2S,4S)-4-Hydroxy-2,3,4,5-tetrahydrodipicolinate + H2O (R10147, EC 4.3.3.7). Catalysed by 4-hydroxy-tetrahydrodipicolinate synthase: C6571_13685.
- (2S,4S)-4-Hydroxy-2,3,4,5-tetrahydrodipicolinate => 2,3,4,5-Tetrahydrodipicolinate. 2,3,4,5-Tetrahydrodipicolinate + NAD+ + H2O <=> (2S,4S)-4-Hydroxy-2,3,4,5-tetrahydrodipicolinate + NADH + H+ (R04198, EC 1.17.1.8). Catalysed by 4-hydroxy-tetrahydrodipicolinate reductase: C6571_09000.
- (2S,4S)-4-Hydroxy-2,3,4,5-tetrahydrodipicolinate => 2,3,4,5-Tetrahydrodipicolinate. 2,3,4,5-Tetrahydrodipicolinate + NADP+ + H2O <=> (2S,4S)-4-Hydroxy-2,3,4,5-tetrahydrodipicolinate + NADPH + H+ (R04199, EC 1.17.1.8). Catalysed by 4-hydroxy-tetrahydrodipicolinate reductase: C6571_09000.
- (S)-4-Hydroxymandelate => 4-Hydroxyphenylglyoxylate. (S)-4-Hydroxymandelate + Oxygen <=> 4-Hydroxyphenylglyoxylate + Hydrogen peroxide (R06633, EC 1.1.3.46). Catalysed by 4-hydroxymandelate oxidase: C6571_16290.

Other genes on the map
- asd (C6571_02855): aspartate-semialdehyde dehydrogenase [K00133; EC 1.2.1.11]
